Glycosylphosphatidylinositol-anchor biosynthesis in Coniochaeta pulveracea

Class: Glycolipid biosynthesis. Proteins placed by automatic annotation (unreviewed entries).

Other members. Genes: DL546_001259 (A0A420XW88), GPI17 (DL546_002143, A0A420XXI1), DL546_002635 (A0A420XYR8), GPI14 (DL546_004120, A0A420Y047), LAS21_1 (DL546_002723, A0A420Y1F9), PBN1 (DL546_003566, A0A420Y309), GPI10 (DL546_003209, A0A420Y4P7), GWT1 (DL546_003449, A0A420Y760), GPI13 (DL546_001536, A0A420Y8H3), DL546_005857 (A0A420Y9M3), GPI11 (DL546_006945, A0A420YCT2), MCD4 (DL546_003667, A0A420YE85), GPI12 (DL546_002198, A0A420YGB6), GPI3 (DL546_008125, A0A420YGN0), GPI8 (DL546_009030, A0A420YIG9), GPI18 (DL546_009788, A0A420YNB7)
